ADP-L-glycero-beta-D-manno-heptose biosynthesis in Niastella populi

Class: Nucleotide-sugar biosynthesis. Proteins placed by automatic annotation (unreviewed entries).

Sub-pathway: ADP-L-glycero-beta-D-manno-heptose from D-glycero-beta-D-manno-heptose 7-phosphate
Step 4 of 4: ADP-glyceromanno-heptose 6-epimerase (EC 5.1.3.20). Genes: hldD (A4R26_21230, A0A1V9FM71)
  ADP-D-glycero-beta-D-manno-heptose = ADP-L-glycero-beta-D-manno-heptose [RHEA:17577]
